Polypeptide chain elongation in Allochromatium humboldtianum

Class: Protein biosynthesis. Proteins placed by automatic annotation (unreviewed entries).

Other members. Genes: efp (HW932_16990, A0A850RDH9)
